A KEGG organism pathway
Organism: Helicobacter apodemus (Prokaryotes > Bacteria > Campylobacterota > Helicobacter)
The steps and any description are KEGG's general ones. This genome's genes are matched to them by orthology.
Only part of this genome's gene assignments is listed here.

Reactions
* (S)-4-Amino-5-oxopentanoate => 5-Aminolevulinate. 5-Aminolevulinate <=> (S)-4-Amino-5-oxopentanoate (R02272, EC 5.4.3.8). Catalysed by glutamate-1-semialdehyde 2,1-aminomutase: hemL (CDV25_03250).
* Uroporphyrinogen III => Coproporphyrinogen III. Uroporphyrinogen III <=> Coproporphyrinogen III + 4 CO2 (R03197, EC 4.1.1.37). Catalysed by uroporphyrinogen decarboxylase: CDV25_08350.
* Coproporphyrinogen III => Protoporphyrinogen IX. Coproporphyrinogen III + 2 S-Adenosyl-L-methionine <=> Protoporphyrinogen IX + 2 CO2 + 2 L-Methionine + 2 5'-Deoxyadenosine (R06895, EC 1.3.98.3). Catalysed by oxygen-independent coproporphyrinogen III oxidase: hemN (CDV25_04665).
* Uroporphyrinogen I => Coproporphyrinogen I. Uroporphyrinogen I <=> Coproporphyrinogen I + 4 CO2 (R04972, EC 4.1.1.37). Catalysed by uroporphyrinogen decarboxylase: CDV25_08350.
* Heme => Biliverdin-IX-delta + Fe2+. Heme + 3 Reduced acceptor + 3 Oxygen <=> Biliverdin-IX-delta + CO + Fe2+ + 3 Acceptor + 3 H2O (R11816, EC 1.14.99.58). Catalysed by heme oxygenase (biliverdin-IX-beta and delta-forming): hugZ (CDV25_07390).
* Heme => Biliverdin-IX-beta + Fe2+. Heme + 3 Reduced acceptor + 3 Oxygen <=> Biliverdin-IX-beta + CO + Fe2+ + 3 Acceptor + 3 H2O (R11817, EC 1.14.99.58). Catalysed by heme oxygenase (biliverdin-IX-beta and delta-forming): hugZ.

The pathway described above: Porphyrin metabolism - Helicobacter apodemus
KEGG pathway had00860
Class: Metabolism > Metabolism of cofactors and vitamins
